Fatty acid beta-oxidation in Rhizobium sophoriradicis

Class: Lipid metabolism. Proteins placed by automatic annotation (unreviewed entries).

Member: 3-hydroxyacyl-CoA dehydrogenase (EC 1.1.1.35). Genes: CPT34_18210 (A0A2A5KR63)
  a (3S)-3-hydroxyacyl-CoA + NAD(+) = a 3-oxoacyl-CoA + NADH + H(+) [RHEA:22432]
